Protein export - Vescimonas fastidiosa
KEGG pathway vfa03060
Organism: Vescimonas fastidiosa (Prokaryotes > Bacteria > Clostridia > Vescimonas)
Genes are placed on KEGG's reference pathway by orthology. The organism may not use every step.
Class: Genetic Information Processing > Folding, sorting and degradation

The protein export is the active transport of proteins from the cytoplasm to the exterior of the cell, or to the periplasmic compartment in Gram-negative bacteria. The sec dependent pathway is the general protein export system that transports newly synthesized proteins into or across the cell membrane. The translocation channel is formed from a conserved trimeric membrane protein complex, called the Sec61/SecY complex. The twin-arginine translocation (Tat) pathway is another protein transport system that transports folded proteins in bacteria, archaea, and chloroplasts. Many Tat systems comprise three functionally different membrane proteins, TatA, TatB, and TatC, but TatA and TatE seem to have overlapping functions, with TatA having by far the more important role.

Genes:
secY (MM35RIKEN_19200): protein translocase subunit SecY [K03076]
MM35RIKEN_01720: hypothetical protein [K03073]
MM35RIKEN_21890: hypothetical protein [K03075]
MM35RIKEN_06140: hypothetical protein [K03210]
MM35RIKEN_17290: hypothetical protein [K03217]
secA (MM35RIKEN_21070): protein translocase subunit SecA [K03070; EC 7.4.2.8]
MM35RIKEN_08730: signal recognition particle protein [K03106; EC 3.6.5.4]
MM35RIKEN_00510: hypothetical protein [K03110]
MM35RIKEN_18700: hypothetical protein [K03100; EC 3.4.21.89]
MM35RIKEN_23790: signal peptidase I [K03100; EC 3.4.21.89]
lspA (MM35RIKEN_16090): lipoprotein signal peptidase [K03101; EC 3.4.23.36]
MM35RIKEN_01180: hypothetical protein [K13280; EC 3.4.21.89]
MM35RIKEN_10590: hypothetical protein [K13280; EC 3.4.21.89]
sipW (MM35RIKEN_10620): signal peptidase I W [K13280; EC 3.4.21.89]
